TRNA-queuosine biosynthesis in Helicobacter felis ATCC 49179

Class: tRNA modification. Proteins placed by automatic annotation (unreviewed entries).

Member: preQ1 synthase (EC 1.7.1.13). Genes: queF (Hfelis_03500, E7A8Z8)
  7-aminomethyl-7-carbaguanine + 2 NADP(+) = 7-cyano-7-carbaguanine + 2 NADPH + 3 H(+) [RHEA:13409]
Member: tRNA-guanosine(34) preQ1 transglycosylase (EC 2.4.2.29). Genes: tgt (Hfelis_03690, E7A917)
  7-aminomethyl-7-carbaguanine + guanosine(34) in tRNA = 7-aminomethyl-7-carbaguanosine(34) in tRNA + guanine [RHEA:24104]
Member: S-adenosylmethionine:tRNA ribosyltransferase-isomerase (EC 2.4.99.17). Genes: queA (Hfelis_11930, E7A950)
  7-aminomethyl-7-carbaguanosine(34) in tRNA + S-adenosyl-L-methionine = epoxyqueuosine(34) in tRNA + adenine + L-methionine + 2 H(+) [RHEA:32155]
Member: epoxyqueuosine reductase (EC 1.17.99.6). Genes: queH (Hfelis_13690, E7AA34)
  epoxyqueuosine(34) in tRNA + AH2 = queuosine(34) in tRNA + A + H2O [RHEA:32159]
